RNA biosynthesis > transcriptional regulation > MYB  transcription factor superfamily > transcription factor (GARP)
Phyllostachys edulis, MapMan bin assignment (PLAZA 5.0)

Identifier: 15.5.2.3
Parent bin: RNA biosynthesis > transcriptional regulation > MYB  transcription factor superfamily

Genes assigned to this bin (79):
PH02Gene32674, PH02Gene22450, PH02Gene05591, PH02Gene39001, PH02Gene17108, PH02Gene47465, PH02Gene42516, PH02Gene00387, PH02Gene26296, PH02Gene13954, PH02Gene02376, PH02Gene01179, PH02Gene02408, PH02Gene20991, PH02Gene17776, PH02Gene20517, PH02Gene29763, PH02Gene45340, PH02Gene34333, PH02Gene42135, PH02Gene01193, PH02Gene04584, PH02Gene29053, PH02Gene35128, PH02Gene36110,
PH02Gene01515, PH02Gene09030, PH02Gene40923, PH02Gene20627, PH02Gene31704, PH02Gene42607, PH02Gene30127, PH02Gene39325, PH02Gene49306, PH02Gene17440, PH02Gene34821, PH02Gene00555, PH02Gene01886, PH02Gene18005, PH02Gene39580, PH02Gene19293, PH02Gene00846, PH02Gene46403, PH02Gene05564, PH02Gene20571, PH02Gene31703, PH02Gene29515, PH02Gene15844, PH02Gene22330, PH02Gene11518,
PH02Gene10452, PH02Gene02799, PH02Gene02264, PH02Gene12389, PH02Gene42198, PH02Gene45947, PH02Gene25255, PH02Gene17790, PH02Gene18738, PH02Gene39987, PH02Gene40793, PH02Gene45076, PH02Gene09101, PH02Gene03796, PH02Gene02579, PH02Gene15829, PH02Gene10199, PH02Gene33296, PH02Gene35342, PH02Gene38026, PH02Gene44186, PH02Gene29378, PH02Gene03773, PH02Gene21002, PH02Gene31338,
PH02Gene09178, PH02Gene22134, PH02Gene15930, PH02Gene45566
